EMBL GEMs Marinilabilia salmonicolor JCM 21150: Lysine metabolism
Organism: Marinilabilia salmonicolor JCM 21150
6 reactions and 3 genes.
The model file names no subsystems; reactions are grouped by the subsystem or pathway that their identifiers have in BiGG, VMH, KEGG or MetaCyc, so a group may be only a fragment of its pathway.

1. Lysine oxygenase, EC 1.13.12.2
   L-Lysine + O2 => CO2 + H+ + H2O + 5-Aminopentanamide  (cytosol)

2. APENTAMAH, EC 3.5.1.30
   H2O + 5-Aminopentanamide => 5-Aminopentanoate + Ammonia  (cytosol)
   Genes: WP_010663520.1

3. 5-aminopentanoate:2-oxoglutarate aminotransferase, EC 2.6.1.48
   2-Oxoglutarate + 5-Aminopentanoate <=> L-Glutamate + 5-Oxopentanoate  (cytosol)

4. Glutarate-semialdehyde:NAD+ oxidoreductase, EC 1.2.1.20
   H2O + Nicotinamide adenine dinucleotide + 5-Oxopentanoate => 2 H+ + Nicotinamide adenine dinucleotide - reduced + Glutarate  (cytosol)
   Genes: WP_010662575.1

5. Glutaryl-CoA synthetase, EC 6.2.1.6
   ATP + Coenzyme A + Glutarate => ADP + Phosphate + Glutaryl-CoA  (cytosol)
   Genes: WP_010663617.1

6. Glutaryl-CoA dehydrogenase (citosol), EC 1.3.99.7
   Flavin adenine dinucleotide oxidized + H+ + Glutaryl-CoA => Crotonoyl-CoA + CO2 + Flavin adenine dinucleotide reduced  (cytosol)

Genes: WP_010663520.1, WP_010663617.1, WP_010662575.1